Organism: Dendroctonus ponderosae. Proteins placed by automatic annotation (unreviewed entries).

Member: tryptophan 2,3-dioxygenase (EC 1.13.11.11). Genes: J3JYL8
  L-tryptophan + O2 = N-formyl-L-kynurenine [RHEA:24536]

Pathway: ommochrome biosynthesis (pigment biosynthesis) in Dendroctonus ponderosae.
